Organism: Natronorubrum bangense JCM 10635. Proteins placed by automatic annotation (unreviewed entries).

Sub-pathway: heme O from protoheme
Step 1 of 1: heme o synthase (EC 2.5.1.141). Genes: ctaB (C494_00622, L9WTB5)
  heme b + (2E,6E)-farnesyl diphosphate + H2O = Fe(II)-heme o + diphosphate [RHEA:28070]

Pathway: heme O biosynthesis (porphyrin-containing compound metabolism) in Natronorubrum bangense JCM 10635.
